# Starch and sucrose metabolism - Campylobacter bilis
KEGG pathway cbii00500
Organism: Campylobacter bilis (Prokaryotes > Bacteria > Campylobacterota > Campylobacter)
Derived from the reference map by orthology, which does not show that the pathway is active here.
Only part of this genome's gene assignments is listed here.
Class: Metabolism > Carbohydrate metabolism

Reactions:
* D-Glucose 1-phosphate => UDP-glucose. UTP + D-Glucose 1-phosphate <=> Diphosphate + UDP-glucose (R00289, EC 2.7.7.9). Catalysed by UTP--glucose-1-phosphate uridylyltransferase: galU (ACEN41_06700).
* D-Glucose 1-phosphate <=> D-Glucose 6-phosphate (R08639, EC 5.4.2.2). Catalysed by phosphomannomutase / phosphoglucomutase: ACEN41_06035.
* D-Glucose 6-phosphate <=> D-Fructose 6-phosphate (R00771, EC 5.3.1.9). Catalysed by glucose-6-phosphate isomerase: ACEN41_06695.
